Organism: Desulfobulbus oligotrophicus. Proteins placed by automatic annotation (unreviewed entries).

Member: glycine hydroxymethyltransferase (EC 2.1.2.1). Genes: glyA (HP555_07960, A0A7T5VDH0)
  (6R)-5,10-methylene-5,6,7,8-tetrahydrofolate + glycine + H2O = (6S)-5,6,7,8-tetrahydrofolate + L-serine [RHEA:15481]
Member: methylenetetrahydrofolate reductase (NADH) (EC 1.5.1.54); methylenetetrahydrofolate reductase [NAD(P)H] (EC 1.5.1.20). Genes: HP555_05020 (A0A7T6AQ81)
  (6S)-5-methyl-5,6,7,8-tetrahydrofolate + NAD(+) = (6R)-5,10-methylene-5,6,7,8-tetrahydrofolate + NADH + H(+) [RHEA:19821]
Member: methenyltetrahydrofolate cyclohydrolase (EC 3.5.4.9); methylenetetrahydrofolate dehydrogenase (NADP(+)) (EC 1.5.1.5). Genes: folD (HP555_11195, A0A7T6ARC8)
  (6R)-5,10-methenyltetrahydrofolate + H2O = (6R)-10-formyltetrahydrofolate + H(+) [RHEA:23700]
  (6R)-5,10-methylene-5,6,7,8-tetrahydrofolate + NADP(+) = (6R)-5,10-methenyltetrahydrofolate + NADPH [RHEA:22812]

Pathway: tetrahydrofolate interconversion (one-carbon metabolism) in Desulfobulbus oligotrophicus.
